PlantSEED subsystem: Xyloglucan biosynthesis

Organism: Phaseolus vulgaris. PlantSEED functional roles with their genes and reactions; genes were assigned by protein similarity to curated Arabidopsis enzymes.

Galactoside 2-alpha-L-fucosyltransferase (EC 2.4.1.69)
  genes: Phvul.010G161900.1, Phvul.009G185700.1, Phvul.010G162100.1
  GUANOSINE_DIPHOSPHATE_FUCOSE + Xyloglucans-Galactose-23 <=> GDP + H+ + XLFG-Xyloglucans

Class: Cell wall

MetaCyc pathways covered: xyloglucan biosynthesis